L-methionine biosynthesis via salvage pathway in Pseudomonas leptonychotis

Class: Amino-acid biosynthesis. Proteins placed by automatic annotation (unreviewed entries).

Sub-pathway: L-methionine from S-methyl-5-thio-alpha-D-ribose 1-phosphate
Step 1 of 6: S-methyl-5-thioribose-1-phosphate isomerase (EC 5.3.1.23). Genes: mtnA (D8779_19325, A0A4V4R7G4)
  5-(methylsulfanyl)-alpha-D-ribose 1-phosphate = 5-(methylsulfanyl)-D-ribulose 1-phosphate [RHEA:19989]
  5-deoxy-alpha-D-ribose 1-phosphate = 5-deoxy-D-ribulose 1-phosphate [RHEA:61296]
